Organism: Rattus norvegicus (translated from human by orthology)
Evidence: text mining, prediction, high-throughput screens or automatic expansion of pathway diagrams; not curated as such by hand

Text-mined or predicted regulation:
Rps6ka3 acts on [this gene product] [NetworKIN; PMID 17570479]
Hnf1b (Hepatocyte nuclear factor 1-beta) induces transcription of [this gene product] [ExTRI, GEREDB; PMID 10518495, 11585914, 16479257, 8290348]
Onecut1 induces transcription of [this gene product] [ExTRI, PAZAR, DoRothEA confidence D; PMID 10674400, 11585914, 18058600]
A6K7B1 induces transcription of [this gene product] [ENCODE-proximal, ExTRI, GEREDB; PMID 10674400, 9685261]
Hes6 induces transcription of [this gene product] [ExTRI; PMID 19933841, 24038081]
Nr1i2 (Nuclear receptor subfamily 1 group I member 2) induces transcription of [this gene product] [ExTRI; PMID 15322103, 21292004]
Nr5a2 (Nuclear receptor subfamily 5 group A member 2) induces transcription of [this gene product] [ExTRI, GEREDB; PMID 10799577, 12069850]
A6KC47 induces transcription of [this gene product] [ExTRI; PMID 24239508]
Cdx1 induces transcription of [this gene product] [ExTRI; PMID 15215241]
Creb1 (Cyclic AMP-responsive element-binding protein 1) induces transcription of [this gene product] [GEREDB; PMID 20670916]
Ewsr1 induces transcription of [this gene product] [ExTRI; PMID 20019092]
Foxo1 (Forkhead box protein O1) induces transcription of [this gene product] [GEREDB; PMID 12519792]
Gata4 (Transcription factor GATA-4) induces transcription of [this gene product] [ExTRI; PMID 9832509]
Isl1 (Insulin gene enhancer protein ISL-1) induces transcription of [this gene product] [ExTRI; PMID 17022998]
Nfatc1 induces transcription of [this gene product] [ExTRI; PMID 19463978]
Nr1h4 represses transcription of [this gene product] [GEREDB; PMID 11535594]
Nr1i3 (Nuclear receptor subfamily 1 group I member 3) induces transcription of [this gene product] [ExTRI; PMID 16492670]
Nr2f1 induces transcription of [this gene product] [GEREDB; PMID 1312668]
Transcription factors without a cited paper, each regulates transcription of [this gene product]: A0A8I5ZMQ8, Egr1, Esr1, Ets1, Fos, Gata3, Mitf, Runx1, Tfap2c [PAZAR, DoRothEA confidence D]; A6IXY6, Ep300, Jund, Ppargc1a, Tcf12 [ENCODE-proximal]; Arid2, Mbd1 [ReMap, DoRothEA confidence D]; E2f4, Smad3, Smad4 [RegNetwork, TRED, DoRothEA confidence D]; Tal1 [ENCODE-distal]

Target: Hnf4a
Identifier: A0A8I5Y9R8